Organism: Fusarium poae. Proteins placed by automatic annotation (unreviewed entries).

Sub-pathway: betaine aldehyde from choline (monooxygenase route)
Step 1 of 1: choline monooxygenase (EC 1.14.15.7). Genes: FPOA_03839 (A0A1B8AS29), FPOA_04775 (A0A1B8AUL0), FPOA_04763 (A0A1B8AV13), FPOA_05266 (A0A1B8AWI6)
  choline + 2 reduced [2Fe-2S]-[ferredoxin] + O2 + 2 H(+) = betaine aldehyde hydrate + 2 oxidized [2Fe-2S]-[ferredoxin] + H2O [RHEA:17769]

Pathway: betaine biosynthesis via choline pathway (amine and polyamine biosynthesis) in Fusarium poae.
